Complex: Predicted complex ACAD10-ARFGEF2-GBF1-GML and others
Organism: Homo sapiens
Complex Portal accession: CPX-23936

Components:
1. IPO13 (Importin-13, UniProt O94829)
2. PDIA3 (Protein disulfide-isomerase A3, UniProt P30101)
3. ACAD10 (Acyl-CoA dehydrogenase family member 10, UniProt Q6JQN1)
4. MROH1 (Maestro heat-like repeat-containing protein family member 1, UniProt Q8NDA8)
5. GBF1 (Golgi-specific brefeldin A-resistance guanine nucleotide exchange factor 1, UniProt Q92538)
6. GML (Glycosyl-phosphatidylinositol-anchored molecule-like protein, UniProt Q99445)
7. ARFGEF2 (Brefeldin A-inhibited guanine nucleotide-exchange protein 2, UniProt Q9Y6D5)

hu.MAP: huMAP3_10036.1
Evidence: machine learning method evidence used in automatic assertion (ECO:0008004)